Organism: Merismopedia glauca CCAP 1448/3. Proteins placed by automatic annotation (unreviewed entries).

Other members. Genes: efp (C7B64_20130, A0A2T1BYI8)

Pathway: polypeptide chain elongation (protein biosynthesis) in Merismopedia glauca CCAP 1448/3.
